Organism: Leptospira noumeaensis. Proteins placed by automatic annotation (unreviewed entries).

Other members. Genes: EHQ24_05175 (A0A4R9IFJ7)

Pathway: fatty acid beta-oxidation (lipid metabolism) in Leptospira noumeaensis.
